Ligand: PPBP
Organism: Bos taurus

Receptors in cell-cell communication lists:
- CXCR1: listed by ConnectomeDB2025; inferred from the human pair; PMID 8137938, 9373270
- CXCR2 (C-X-C chemokine receptor type 2): listed by ConnectomeDB2025; inferred from the human pair; PMID 8137938, 8195702
- CXCR3 (C-X-C chemokine receptor type 3): listed by ConnectomeDB2025; inferred from the human pair; PMID 28859966